Organism: Erigeron canadensis
Source: MapMan bin assignment (PLAZA 5.0)

Genes assigned to this bin (1):
- ECA248G2357

MapMan bin: Protein biosynthesis > organelle machinery > mitochondrial ribosome > large ribosomal subunit proteome > component mtRPL15
Identifier: 17.7.1.1.14
Parent bin: Protein biosynthesis > organelle machinery > mitochondrial ribosome > large ribosomal subunit proteome
